PH01000023G0350 targets
Phyllostachys heterocycla, PlantRegMap

Method: promoter scan with the factor's binding motif, no further support

Genes with the motif in their promoter (245):
PH01000000G1990, PH01000001G2130, PH01000002G3940, PH01000003G4180, PH01000005G3140, PH01000008G0420, PH01000008G3130, PH01000010G2350, PH01000011G1350, PH01000014G2170, PH01000015G2160, PH01000015G2360, PH01000015G2370, PH01000016G1580, PH01000018G2140, PH01000026G0730, PH01000026G1860, PH01000029G2160, PH01000031G0390, PH01000036G1460, PH01000038G0510, PH01000043G0370, PH01000045G1200, PH01000046G1660, PH01000049G1420,
PH01000050G0850, PH01000051G1670, PH01000052G0130, PH01000058G1000, PH01000059G1030, PH01000075G1710, PH01000081G2070, PH01000083G1570, PH01000084G1720, PH01000087G0530, PH01000089G0690, PH01000089G1570, PH01000103G1610, PH01000106G0210, PH01000111G1510, PH01000117G0420, PH01000124G0020, PH01000135G0070, PH01000152G1440, PH01000153G0080, PH01000166G1280, PH01000176G1000, PH01000193G0290, PH01000211G0240, PH01000216G1280,
PH01000230G0190, PH01000232G0300, PH01000246G0410, PH01000246G1000, PH01000257G0590, PH01000264G0790, PH01000265G0410, PH01000266G1160, PH01000292G1220, PH01000300G1100, PH01000324G0830, PH01000327G0330, PH01000328G0290, PH01000341G0180, PH01000341G0240, PH01000351G0810, PH01000351G1000, PH01000352G0610, PH01000356G1050, PH01000371G0550, PH01000391G0300, PH01000397G0070, PH01000397G0170, PH01000427G0740, PH01000433G1000,
PH01000434G0540, PH01000439G0650, PH01000456G0850, PH01000459G0310, PH01000464G0100, PH01000475G0360, PH01000485G0330, PH01000500G0090, PH01000500G0260, PH01000514G0870, PH01000522G0410, PH01000524G0430, PH01000525G0380, PH01000535G0100, PH01000548G0650, PH01000567G0270, PH01000571G0560, PH01000573G0640, PH01000581G0670, PH01000581G0810, PH01000588G0340, PH01000592G0420, PH01000618G0370, PH01000628G0720, PH01000629G0770,
PH01000650G0610, PH01000672G0020, PH01000674G0730, PH01000678G0660, PH01000686G0040, PH01000697G0320, PH01000697G0550, PH01000710G0110, PH01000716G0080, PH01000721G0520, PH01000733G0330, PH01000745G0660, PH01000753G0680, PH01000757G0560, PH01000762G0610, PH01000772G0330, PH01000780G0450, PH01000781G0600, PH01000784G0830, PH01000790G0120, PH01000793G0190, PH01000812G0640, PH01000826G0170, PH01000855G0300, PH01000888G0660,
PH01000908G0430, PH01000913G0280, PH01000935G0770, PH01000946G0020, PH01000947G0360, PH01000957G0400, PH01000960G0040, PH01000978G0630, PH01001010G0500, PH01001025G0430, PH01001030G0620, PH01001030G0640, PH01001031G0310, PH01001042G0380, PH01001055G0590, PH01001064G0620, PH01001068G0560, PH01001071G0250, PH01001072G0470, PH01001091G0280, PH01001094G0250, PH01001127G0560, PH01001136G0420, PH01001154G0580, PH01001155G0170,
PH01001155G0480, PH01001159G0310, PH01001161G0380, PH01001184G0320, PH01001200G0110, PH01001222G0200, PH01001239G0520, PH01001261G0230, PH01001287G0120, PH01001287G0440, PH01001339G0170, PH01001371G0320, PH01001377G0110, PH01001378G0060, PH01001430G0210, PH01001437G0340, PH01001440G0260, PH01001457G0410, PH01001493G0380, PH01001507G0410, PH01001519G0340, PH01001524G0090, PH01001537G0170, PH01001565G0360, PH01001627G0380,
PH01001646G0070, PH01001653G0150, PH01001658G0120, PH01001670G0010, PH01001672G0200, PH01001755G0220, PH01001902G0110, PH01001910G0420, PH01001991G0380, PH01002036G0170, PH01002083G0200, PH01002091G0300, PH01002119G0300, PH01002134G0120, PH01002142G0190, PH01002221G0070, PH01002239G0200, PH01002249G0120, PH01002252G0120, PH01002296G0060, PH01002347G0200, PH01002411G0330, PH01002420G0120, PH01002432G0280, PH01002452G0120,
PH01002603G0280, PH01002609G0010, PH01002610G0120, PH01002645G0050, PH01002653G0320, PH01002656G0020, PH01002711G0120, PH01002739G0330, PH01002753G0170, PH01002755G0230, PH01002807G0040, PH01002841G0120, PH01002898G0110, PH01002979G0170, PH01002996G0020, PH01003062G0190, PH01003063G0020, PH01003340G0250, PH01003351G0070, PH01003370G0010, PH01003449G0120, PH01003662G0180, PH01003770G0040, PH01003857G0150, PH01003978G0040,
PH01004311G0050, PH01004335G0060, PH01004412G0140, PH01004518G0080, PH01004640G0030, PH01004940G0110, PH01005150G0080, PH01005657G0050, PH01005754G0020, PH01005940G0040, PH01006025G0020, PH01006057G0030, PH01006224G0020, PH01016294G0010, PH01019336G0010, PH01078407G0010, PH01081832G0010, PH01146594G0010, PH01183803G0010, PH01201225G0010
